Hydrogen sulfide biosynthesis in Marisediminitalea aggregata

Class: Sulfur metabolism. Proteins placed by automatic annotation (unreviewed entries).

Sub-pathway: sulfite from sulfate
Step 1 of 3: sulfate adenylyltransferase (EC 2.7.7.4). Genes: cysD (SAMN05216361_4131, A0A1M5RCK2), cysN (SAMN05216361_4134, A0A1M5RCT9)
  sulfate + ATP + H(+) = adenosine 5'-phosphosulfate + diphosphate [RHEA:18133]
Step 2 of 3: adenylyl-sulfate kinase (EC 2.7.1.25). Genes: cysC (SAMN05216361_4132, A0A1M5RCM0)
  adenosine 5'-phosphosulfate + ATP = 3'-phosphoadenylyl sulfate + ADP + H(+) [RHEA:24152]
Step 3 of 3: phosphoadenylyl-sulfate reductase (thioredoxin) (EC 1.8.4.8). Genes: cysH (SAMN05216361_4318, A0A1M5S173)
  [thioredoxin]-disulfide + sulfite + adenosine 3',5'-bisphosphate + 2 H(+) = [thioredoxin]-dithiol + 3'-phosphoadenylyl sulfate [RHEA:11724]

Sub-pathway: hydrogen sulfide from sulfite (NADPH route)
Step 1 of 1: assimilatory sulfite reductase (NADPH) (EC 1.8.1.2). Genes: SAMN05216361_4316 (A0A1M5S0Y8), cysI (SAMN05216361_4317, A0A1M5S136)
  hydrogen sulfide + 3 NADP(+) + 3 H2O = sulfite + 3 NADPH + 4 H(+) [RHEA:13801]
